# Alanine, aspartate and glutamate metabolism - Capnocytophaga cynodegmi
KEGG pathway ccyn00250
Organism: Capnocytophaga cynodegmi (Prokaryotes > Bacteria > Bacteroidota > Capnocytophaga)
Derived from the reference map by orthology, which does not show that the pathway is active here.
Only part of this genome's gene assignments is listed here.
Class: Metabolism > Amino acid metabolism

[Reactions]
  Succinate semialdehyde => Succinate. Succinate semialdehyde + NAD+ + H2O <=> Succinate + NADH + H+ (R00713, EC 1.2.1.16). Catalysed by succinate-semialdehyde dehydrogenase / glutarate-semialdehyde dehydrogenase: CGC48_03770.
  Succinate semialdehyde => Succinate. Succinate semialdehyde + NADP+ + H2O <=> Succinate + NADPH + H+ (R00714, EC 1.2.1.16, 1.2.1.79). Catalysed by succinate-semialdehyde dehydrogenase / glutarate-semialdehyde dehydrogenase: CGC48_03770.
  L-Glutamate <=> Ammonia + 2-Oxoglutarate. L-Glutamate + NAD+ + H2O <=> 2-Oxoglutarate + Ammonia + NADH + H+ (R00243, EC 1.4.1.3). Catalysed by glutamate dehydrogenase (NAD(P)+): CGC48_00210.
  L-Glutamate <=> Ammonia + 2-Oxoglutarate. L-Glutamate + NADP+ + H2O <=> 2-Oxoglutarate + Ammonia + NADPH + H+ (R00248, EC 1.4.1.3). Catalysed by glutamate dehydrogenase (NAD(P)+): CGC48_00210.
  L-Glutamate => L-Glutamine. ATP + L-Glutamate + Ammonia <=> ADP + Orthophosphate + L-Glutamine (R00253, EC 6.3.1.2). Catalysed by glutamine synthetase: CGC48_08050.
  L-Glutamine => Ammonia + L-Glutamate. L-Glutamine + H2O <=> L-Glutamate + Ammonia (R00256, EC 6.3.5.5). Catalysed by carbamoyl-phosphate synthase large subunit: CGC48_02830, CGC48_07325; carbamoyl-phosphate synthase small subunit: CGC48_03175.
  L-Glutamine => Carbamoyl phosphate. 2 ATP + L-Glutamine + HCO3- + H2O <=> 2 ADP + Orthophosphate + L-Glutamate + Carbamoyl phosphate (R00575, EC 6.3.5.5). Catalysed by carbamoyl-phosphate synthase large subunit: CGC48_02830, CGC48_07325; carbamoyl-phosphate synthase small subunit: CGC48_03175.
  L-Glutamine => D-Glucosamine 6-phosphate. L-Glutamine + D-Fructose 6-phosphate <=> L-Glutamate + D-Glucosamine 6-phosphate (R00768, EC 2.6.1.16). Catalysed by glutamine---fructose-6-phosphate transaminase (isomerizing): glmS (CGC48_11410).
  L-Glutamine => 5-Phosphoribosylamine. 5-Phosphoribosylamine + Diphosphate + L-Glutamate <=> L-Glutamine + 5-Phospho-alpha-D-ribose 1-diphosphate + H2O (R01072, EC 2.4.2.14). Catalysed by amidophosphoribosyltransferase: CGC48_06115.
  (S)-1-Pyrroline-5-carboxylate <=> L-Glutamate. (S)-1-Pyrroline-5-carboxylate + NAD+ + 2 H2O <=> L-Glutamate + NADH + H+ (R00707, EC 1.2.1.88). Catalysed by 1-pyrroline-5-carboxylate dehydrogenase: pruA (CGC48_08160).
  (S)-1-Pyrroline-5-carboxylate <=> L-Glutamate. (S)-1-Pyrroline-5-carboxylate + NADP+ + 2 H2O <=> L-Glutamate + NADPH + H+ (R00708, EC 1.2.1.88). Catalysed by 1-pyrroline-5-carboxylate dehydrogenase: pruA.
  Pyruvate => L-Alanine. L-Alanine + NAD+ + H2O <=> Pyruvate + Ammonia + NADH + H+ (R00396, EC 1.4.1.1). Catalysed by alanine dehydrogenase: ald (CGC48_07515), CGC48_10680.
  L-Aspartate <=> Oxaloacetate. L-Aspartate + 2-Oxoglutarate <=> Oxaloacetate + L-Glutamate (R00355, EC 2.6.1.1). Catalysed by aspartate aminotransferase: CGC48_00150, CGC48_09375.
  L-Aspartate => L-Asparagine. ATP + L-Aspartate + Ammonia <=> AMP + Diphosphate + L-Asparagine (R00483, EC 6.3.1.1). Catalysed by aspartate--ammonia ligase: CGC48_03990.
  L-Asparagine => L-Aspartate. L-Asparagine + H2O <=> L-Aspartate + Ammonia (R00485, EC 3.5.1.1). Catalysed by L-asparaginase: CGC48_01005, CGC48_09280.
  L-Aspartate => Fumarate. L-Aspartate <=> Fumarate + Ammonia (R00490, EC 4.3.1.1). Catalysed by aspartate ammonia-lyase: aspA (CGC48_05520).
  L-Aspartate => N6-(1,2-Dicarboxyethyl)-AMP. GTP + IMP + L-Aspartate <=> GDP + Orthophosphate + N6-(1,2-Dicarboxyethyl)-AMP (R01135, EC 6.3.4.4). Catalysed by adenylosuccinate synthase: CGC48_00595.
  N6-(1,2-Dicarboxyethyl)-AMP => Fumarate. N6-(1,2-Dicarboxyethyl)-AMP <=> Fumarate + AMP (R01083, EC 4.3.2.2). Catalysed by adenylosuccinate lyase: CGC48_03905.
  L-Aspartate => N-Carbamoyl-L-aspartate. Carbamoyl phosphate + L-Aspartate <=> Orthophosphate + N-Carbamoyl-L-aspartate (R01397, EC 2.1.3.2). Catalysed by aspartate carbamoyltransferase catalytic subunit: CGC48_08375.
